# Bacterial chemotaxis - Pelobacter propionicus
KEGG pathway ppd02030
Organism: Pelobacter propionicus (Prokaryotes > Bacteria > Thermodesulfobacteriota > Pelobacter)
Genes are placed on KEGG's reference pathway by orthology. The organism may not use every step.
Class: Cellular Processes > Cell motility

Chemotaxis is the process by which cells sense chemical gradients in their environment and then move towards more favorable conditions. In chemotaxis, events at the receptors control autophosphorylation of the CheA histidine kinase, and the phosphohistidine is the substrate for the response regulator CheY, which catalyzes the transfer of the phosphoryl group to a conserved aspartate. The resulting CheY-P can interact with the switch mechanism in the motor. This interaction causes a change in behavior, such as in direction or speed of rotation of flagella.

Interactions and regulation (reference wiring, genes placed by orthology):
- Ppro_3091 [cheA] group (Ppro_3091 [cheA], Ppro_0877 [cheA], Ppro_1607 [cheA], Ppro_1729 [cheA]) activates Ppro_3419 [cheY] group (Ppro_3419 [cheY], Ppro_3461 [cheY], Ppro_3090 [cheY], Ppro_1606 [cheY], Ppro_0087 [cheY]), Ppro_1611 [cheB]/Ppro_0880 [cheB]/Ppro_3165 [cheBR] and Ppro_2364 [cheV]/Ppro_1583 [cheV] by phosphorylation.
- Ppro_1611 [cheB]/Ppro_0880 [cheB]/Ppro_3165 [cheBR] activates and inhibits Ppro_3147 [mcp] group (Ppro_3147 [mcp], Ppro_1601 [mcp], Ppro_0042 [mcp], Ppro_0076 [mcp], Ppro_0142 [mcp], Ppro_0724 [mcp], Ppro_1391 [mcp], Ppro_1608 [mcp], Ppro_3107 [mcp], Ppro_2998 [mcp]) by demethylation.
- Ppro_3147 [mcp] group activates the complex of Ppro_3106 [cheW] group (Ppro_3106 [cheW], Ppro_1600 [cheW], Ppro_1730 [cheW], Ppro_0876 [cheW], Ppro_1609 [cheW], Ppro_0075 [cheW]) + Ppro_3091 [cheA] group.
- Ppro_3419 [cheY] group acts indirectly on the complex of Ppro_3438 [fliN] + Ppro_3437 [fliM] + Ppro_3427 [fliG].
- Ppro_3419 [cheY] group dissociates from Ppro_0086 [cheC].
- Ppro_0086 [cheC] binds Ppro_2362 [cheD].
- Ppro_2362 [cheD] activates Ppro_3147 [mcp] group.
- The complex of Ppro_3438 [fliN] + Ppro_3437 [fliM] + Ppro_3427 [fliG] acts indirectly on the complex of Ppro_3471 [motA] + Ppro_3470 [motB]/Ppro_3355 [motB].
- Ppro_0077 [cheR] group (Ppro_0077 [cheR], Ppro_0878 [cheR], Ppro_1610 [cheR], Ppro_2711 [cheR], Ppro_3165 [cheBR]) activates and inhibits Ppro_3147 [mcp] group by methylation.
- Ppro_3420 [cheX]/Ppro_1829 [cheX] inhibits Ppro_3419 [cheY] group by dephosphorylation.
- Ppro_3438 [fliN] inhibits Ppro_3419 [cheY] group by dephosphorylation.

Genes:
- Ppro_3147: methyl-accepting chemotaxis sensory transducer [K03406]
- Ppro_1601: methyl-accepting chemotaxis sensory transducer [K03406]
- Ppro_0042: methyl-accepting chemotaxis sensory transducer [K03406]
- Ppro_0076: methyl-accepting chemotaxis sensory transducer [K03406]
- Ppro_0142: methyl-accepting chemotaxis sensory transducer [K03406]
- Ppro_0724: methyl-accepting chemotaxis sensory transducer [K03406]
- Ppro_1391: methyl-accepting chemotaxis sensory transducer [K03406]
- Ppro_1608: methyl-accepting chemotaxis sensory transducer [K03406]
- Ppro_3107: methyl-accepting chemotaxis sensory transducer [K03406]
- Ppro_2998: methyl-accepting chemotaxis sensory transducer [K03406]
- Ppro_3091: CheA signal transduction histidine kinases [K03407; EC 2.7.13.3]
- Ppro_0877: CheA signal transduction histidine kinases [K03407; EC 2.7.13.3]
- Ppro_1607: CheA signal transduction histidine kinase [K03407; EC 2.7.13.3]
- Ppro_1729: CheA signal transduction histidine kinase [K03407; EC 2.7.13.3]
- Ppro_3106: CheW protein [K03408]
- Ppro_1600: CheW protein [K03408]
- Ppro_1730: CheW protein [K03408]
- Ppro_0876: CheW protein [K03408]
- Ppro_1609: CheW protein [K03408]
- Ppro_0075: CheW protein [K03408]
- Ppro_3419: response regulator receiver protein [K03413]
- Ppro_3461: response regulator receiver protein [K03413]
- Ppro_3090: response regulator receiver protein [K03413]
- Ppro_1606: response regulator receiver protein [K03413]
- Ppro_0087: response regulator receiver protein [K03413]
- Ppro_0086: CheC, inhibitor of MCP methylation [K03410]
- Ppro_3420: conserved hypothetical protein [K03409]
- Ppro_1829: conserved hypothetical protein [K03409]
- Ppro_1611: response regulator receiver modulated CheB methylesterase [K03412; EC 3.1.1.61, 3.5.1.44]
- Ppro_0880: response regulator receiver modulated CheB methylesterase [K03412; EC 3.1.1.61, 3.5.1.44]
- Ppro_3165: signal transduction histidine kinase with CheB and CheR activity [K13924; EC 2.1.1.80, 3.1.1.61]
- Ppro_2364: response regulator receiver modulated CheW protein [K03415]
- Ppro_1583: response regulator receiver modulated CheW protein [K03415]
- Ppro_2362: CheD [K03411; EC 3.5.1.44]
- Ppro_0077: MCP methyltransferase, CheR-type [K00575; EC 2.1.1.80]
- Ppro_0878: MCP methyltransferase, CheR-type [K00575; EC 2.1.1.80]
- Ppro_1610: MCP methyltransferase, CheR-type [K00575; EC 2.1.1.80]
- Ppro_2711: MCP methyltransferase, CheR-type [K00575; EC 2.1.1.80]
- Ppro_3427: flagellar motor switch protein FliG [K02410]
- Ppro_3437: flagellar motor switch protein FliM [K02416]
- Ppro_3438: flagellar motor switch protein FliN [K02417]
- Ppro_3471: MotA/TolQ/ExbB proton channel [K02556]
- Ppro_3470: OmpA/MotB domain protein [K02557]
- Ppro_3355: OmpA/MotB domain protein [K02557]
